Cholesterol biosynthesis III (via desmosterol)

Organism: Camelina sativa
Source: Plant Reactome R-CST-1119439; GO: obsolete cholesterol biosynthetic process via desmosterol (GO:0033489)

Inferred computationally, by protein orthology, from the curated rice pathway; names of forms and residue numbers follow that pathway's proteins.

Parent pathway: Fatty acid and lipid metabolism

Steps, following the curated links (steps without a link are placed after those that make their inputs):

(1) 4,4-dimethyl-5alpha-cholesta-8,24-dien-3-beta-ol+NAD(P)H+O2->4alpha-hydroxymethyl-4beta-methyl-5alpha-cholesta-8,24-dien-3beta-ol+NAD(P)++H2O
Equation: 4,4-dimethyl-5alpha-cholesta-8,24-dien-3-beta-ol + NAD(P)H + O2 -> 4alpha-hydroxymethyl-4beta-methyl-5alpha-cholesta-8,24-dien-3beta-ol + NAD(P)+ + H2O
Compartment: cytosol
Where:
  NAD(P)H = any of NADH, NADPH
  NAD(P)+ = any of NAD+, NADP+
Leads to: step 2

(2) 4alpha-hydroxymethyl-4beta-methyl-5alpha-cholesta-8,24-dien-3beta-ol+NAD(P)H+O2->4alpha-formyl-4beta-methyl-5alpha-cholesta-8,24-dien-3beta-ol+NAD(P)++H2O
Equation: 4alpha-hydroxymethyl-4beta-methyl-5alpha-cholesta-8,24-dien-3beta-ol + O2 + NAD(P)H -> 4alpha-formyl-4beta-methyl-5alpha-cholesta-8,24-dien-3beta-ol + NAD(P)+ + 2 H2O
Compartment: cytosol
Leads to: step 3

(3) 4alpha-formyl-4beta-methyl-5alpha-cholesta-8,24-dien-3beta-ol+NAD(P)H+O2->4alpha-carboxy-4beta-methyl-5alpha-cholesta-8,24-dien-3beta-ol+NAD(P)++H2O
Equation: 4alpha-formyl-4beta-methyl-5alpha-cholesta-8,24-dien-3beta-ol + NAD(P)H + O2 -> 4alpha-carboxy-4beta-methyl-5alpha-cholesta-8,24-dien-3beta-ol + NAD(P)+ + H2O
Compartment: cytosol
Catalyst: Homologues of fatty acid hydroxylase (LOC_OS11G48020.1), C-4 methylsterol oxidase activity (EC 1.14.18.9)
Where:
  Homologues of fatty acid hydroxylase (LOC_OS11G48020.1) = any of Csa07g015040, LOC104778598, LOC104749943, Csa14g008820, Csa05g034810, Csa17g010790

(4) 4-alpha-methyl zymosterol+NAD(P)H+O2->4alpha-hydroxymethyl-5alpha-cholesta-8,24-dien-3beta-ol+NAD(P)++H2O
Equation: 4-alpha-methyl zymosterol + NAD(P)H + O2 -> 4alpha-hydroxymethyl-5alpha-cholesta-8,24-dien-3beta-ol + NAD(P)+ + H2O
Compartment: cytosol
Leads to: step 5

(5) 4alpha-hydroxymethyl-5alpha-cholesta-8,24-dien-3beta-ol+NAD(P)H+O2->4alpha-formyl-5alpha-cholesta-8,24-dien-3beta-ol+NAD(P)++H2O
Equation: 4alpha-hydroxymethyl-5alpha-cholesta-8,24-dien-3beta-ol + NAD(P)H + O2 -> 4alpha-formyl-5alpha-cholesta-8,24-dien-3beta-ol + NAD(P)+ + 2 H2O
Compartment: cytosol
Leads to: step 6

(6) 4alpha-formyl-5alpha-cholesta-8,24-dien-3beta-ol+NAD(P)H+O2->4alpha-carboxy-5alpha-cholesta-8,24-dien-3beta-ol+NAD(P)++H2O
Equation: 4alpha-formyl-5alpha-cholesta-8,24-dien-3beta-ol + NAD(P)H + O2 -> 4alpha-carboxy-5alpha-cholesta-8,24-dien-3beta-ol + NAD(P)+ + H2O
Compartment: cytosol

(7) Farnesyl-diphosphate farnesyltransferase
Equation: FAPP -> PPi + PSQPP
Compartment: cytosol
Catalyst: Homologues of squalene synthetase (LOC_OS07G10130.1), obsolete farnesyl-diphosphate farnesyltransferase activity (EC 2.5.1.21)
Where:
  FAPP = 2-trans,6-trans-farnesyl diphosphate(3-)
  PSQPP = presqualene diphosphate
  Homologues of squalene synthetase (LOC_OS07G10130.1) = any of LOC104716668, Csa12g008930, Csa11g007270
Leads to: step 8

(8) presqualene diphosphate+NAD(P)H->squalene+NAD(P)++diphosphate
Equation: PSQPP + NAD(P)H -> SQNE + NAD(P)+ + PPi
Compartment: cytosol
Catalyst: Homologues of squalene synthetase (LOC_OS07G10130.1), obsolete farnesyl-diphosphate farnesyltransferase activity (EC 2.5.1.21)
Where:
  SQNE = squalene

(9) zymosterol->5alpha-cholesta-7,24-dien-3beta-ol
Equation: ZSOL -> 5alpha-cholesta-7,24-dien-3beta-ol
Compartment: cytosol
Catalyst: Homologues of 3-beta-hydroxysteroid-Delta-isomerase (LOC_OS01G01369.1), cholestenol delta-isomerase activity (EC 5.3.3.5)
Where:
  ZSOL = zymosterol
  Homologues of 3-beta-hydroxysteroid-Delta-isomerase (LOC_OS01G01369.1) = any of LOC104776121, LOC104740701, LOC104756354

Participating genes (12): Csa05g034810, Csa07g015040, Csa11g007270, Csa12g008930, Csa14g008820, Csa17g010790, LOC104716668, LOC104740701, LOC104749943, LOC104756354, LOC104776121, LOC104778598